Organism: Arenimonas caeni. Proteins placed by automatic annotation (unreviewed entries).

Sub-pathway: phosphatidylethanolamine from CDP-diacylglycerol
Step 2 of 2: phosphatidylserine decarboxylase (EC 4.1.1.65). Genes: psd (C6N40_06215, A0A2P6M9W9)
  a 1,2-diacyl-sn-glycero-3-phospho-L-serine + H(+) = a 1,2-diacyl-sn-glycero-3-phosphoethanolamine + CO2 [RHEA:20828]

Pathway: phosphatidylethanolamine biosynthesis (phospholipid metabolism) in Arenimonas caeni.
